Dimethylallyl diphosphate biosynthesis in Phenylobacterium kunshanense

Class: Isoprenoid biosynthesis. Proteins placed by automatic annotation (unreviewed entries).

Sub-pathway: dimethylallyl diphosphate from (2E)-4-hydroxy-3-methylbutenyl diphosphate
Step 1 of 1: 4-hydroxy-3-methylbut-2-enyl diphosphate reductase (EC 1.17.7.4). Genes: ispH (DJ019_10475, A0A328BFG0)
  isopentenyl diphosphate + 2 oxidized [2Fe-2S]-[ferredoxin] + H2O = (2E)-4-hydroxy-3-methylbut-2-enyl diphosphate + 2 reduced [2Fe-2S]-[ferredoxin] + 2 H(+) [RHEA:24488]
  dimethylallyl diphosphate + 2 oxidized [2Fe-2S]-[ferredoxin] + H2O = (2E)-4-hydroxy-3-methylbut-2-enyl diphosphate + 2 reduced [2Fe-2S]-[ferredoxin] + 2 H(+) [RHEA:24825]
